Siroheme biosynthesis in Echinicola strongylocentroti

Class: Porphyrin-containing compound metabolism. Proteins placed by automatic annotation (unreviewed entries).

Sub-pathway: sirohydrochlorin from precorrin-2
Step 1 of 1: precorrin-2 dehydrogenase (EC 1.3.1.76). Genes: DN752_10720 (A0A2Z4IIP2)
  precorrin-2 + NAD(+) = sirohydrochlorin + NADH + 2 H(+) [RHEA:15613]
